Alanine, aspartate and glutamate metabolism - Frederiksenia canicola
KEGG pathway fcl00250
Organism: Frederiksenia canicola (Prokaryotes > Bacteria > other Gammaproteobacteria > Frederiksenia)
Projected from a reference pathway through KEGG orthologs, so not all of it need apply to this organism.
Class: Metabolism > Amino acid metabolism

## Reactions
* L-Glutamate <=> Ammonia + 2-Oxoglutarate. L-Glutamate + NADP+ + H2O <=> 2-Oxoglutarate + Ammonia + NADPH + H+ (R00248, EC 1.4.1.4). Catalysed by glutamate dehydrogenase (NADP+): A4G17_08740.
* L-Glutamate => L-Glutamine. ATP + L-Glutamate + Ammonia <=> ADP + Orthophosphate + L-Glutamine (R00253, EC 6.3.1.2). Catalysed by glutamine synthetase: A4G17_03285.
* L-Glutamine => Ammonia + L-Glutamate. L-Glutamine + H2O <=> L-Glutamate + Ammonia (R00256, EC 6.3.5.5). Catalysed by carbamoyl-phosphate synthase large subunit: A4G17_04310; carbamoyl-phosphate synthase small subunit: A4G17_04325.
* L-Glutamine => Carbamoyl phosphate. 2 ATP + L-Glutamine + HCO3- + H2O <=> 2 ADP + Orthophosphate + L-Glutamate + Carbamoyl phosphate (R00575, EC 6.3.5.5). Catalysed by carbamoyl-phosphate synthase large subunit: A4G17_04310; carbamoyl-phosphate synthase small subunit: A4G17_04325.
* L-Glutamine => D-Glucosamine 6-phosphate. L-Glutamine + D-Fructose 6-phosphate <=> L-Glutamate + D-Glucosamine 6-phosphate (R00768, EC 2.6.1.16). Catalysed by glutamine---fructose-6-phosphate transaminase (isomerizing): A4G17_01440.
* L-Glutamine => 5-Phosphoribosylamine. 5-Phosphoribosylamine + Diphosphate + L-Glutamate <=> L-Glutamine + 5-Phospho-alpha-D-ribose 1-diphosphate + H2O (R01072, EC 2.4.2.14). Catalysed by amidophosphoribosyltransferase: A4G17_06640.
* (S)-1-Pyrroline-5-carboxylate <=> L-Glutamate. (S)-1-Pyrroline-5-carboxylate + NAD+ + 2 H2O <=> L-Glutamate + NADH + H+ (R00707, EC 1.2.1.88). Catalysed by RHH-type transcriptional regulator, proline utilization regulon repressor / proline dehydrogenase / delta 1-pyrroline-5-carboxylate dehydrogenase: A4G17_03605.
* (S)-1-Pyrroline-5-carboxylate <=> L-Glutamate. (S)-1-Pyrroline-5-carboxylate + NADP+ + 2 H2O <=> L-Glutamate + NADPH + H+ (R00708, EC 1.2.1.88). Catalysed by RHH-type transcriptional regulator, proline utilization regulon repressor / proline dehydrogenase / delta 1-pyrroline-5-carboxylate dehydrogenase: A4G17_03605.
* L-Aspartate <=> Oxaloacetate. L-Aspartate + 2-Oxoglutarate <=> Oxaloacetate + L-Glutamate (R00355, EC 2.6.1.1). Catalysed by aspartate aminotransferase: A4G17_07445.
* L-Aspartate => L-Asparagine. ATP + L-Aspartate + Ammonia <=> AMP + Diphosphate + L-Asparagine (R00483, EC 6.3.1.1). Catalysed by aspartate--ammonia ligase: A4G17_03120.
* L-Asparagine => L-Aspartate. L-Asparagine + H2O <=> L-Aspartate + Ammonia (R00485, EC 3.5.1.1). Catalysed by L-asparaginase: A4G17_08145.
* L-Aspartate => Fumarate. L-Aspartate <=> Fumarate + Ammonia (R00490, EC 4.3.1.1). Catalysed by aspartate ammonia-lyase: A4G17_06215.
* L-Aspartate => N6-(1,2-Dicarboxyethyl)-AMP. GTP + IMP + L-Aspartate <=> GDP + Orthophosphate + N6-(1,2-Dicarboxyethyl)-AMP (R01135, EC 6.3.4.4). Catalysed by adenylosuccinate synthase: A4G17_00525.
* N6-(1,2-Dicarboxyethyl)-AMP => Fumarate. N6-(1,2-Dicarboxyethyl)-AMP <=> Fumarate + AMP (R01083, EC 4.3.2.2). Catalysed by adenylosuccinate lyase: A4G17_09055.
* L-Aspartate => N-(L-Arginino)succinate. ATP + L-Citrulline + L-Aspartate <=> AMP + Diphosphate + N-(L-Arginino)succinate (R01954, EC 6.3.4.5). Catalysed by argininosuccinate synthase: A4G17_06675.
* N-(L-Arginino)succinate => Fumarate. N-(L-Arginino)succinate <=> Fumarate + L-Arginine (R01086, EC 4.3.2.1). Catalysed by argininosuccinate lyase: A4G17_00240.
